L-methionine biosynthesis via salvage pathway in Sorangium cellulosum So ce56

Class: Amino-acid biosynthesis. Proteins placed by automatic annotation (unreviewed entries).

Sub-pathway: S-methyl-5-thio-alpha-D-ribose 1-phosphate from S-methyl-5'-thioadenosine (phosphorylase route)
Step 1 of 1: S-methyl-5'-thioadenosine phosphorylase (EC 2.4.2.28). Genes: mtaP (sce3763, A9GWF6)
  S-methyl-5'-thioadenosine + phosphate = 5-(methylsulfanyl)-alpha-D-ribose 1-phosphate + adenine [RHEA:11852]
